Peptidoglycan biosynthesis in Photobacterium frigidiphilum

Class: Cell wall biogenesis. Proteins placed by automatic annotation (unreviewed entries).

Member: D-alanine--D-alanine ligase (EC 6.3.2.4). Genes: ddl (C9J12_15550, A0A2T3JEU5), ddl (C9J12_12035, A0A2T3JHA5)
  2 D-alanine + ATP = D-alanyl-D-alanine + ADP + phosphate + H(+) [RHEA:11224]
Member: UDP-N-acetylmuramate dehydrogenase (EC 1.3.1.98). Genes: murB (C9J12_21870, A0A2T3J9P7)
  UDP-N-acetyl-alpha-D-muramate + NADP(+) = UDP-N-acetyl-3-O-(1-carboxyvinyl)-alpha-D-glucosamine + NADPH + H(+) [RHEA:12248]
Member: glutamate racemase (EC 5.1.1.3). Genes: murI (C9J12_18730, A0A2T3JCA3)
  L-glutamate = D-glutamate [RHEA:12813]
Member: UDP-N-acetylmuramoyl-L-alanine--D-glutamate ligase (EC 6.3.2.9). Genes: murD (C9J12_16585, A0A2T3JDX2)
  UDP-N-acetyl-alpha-D-muramoyl-L-alanine + D-glutamate + ATP = UDP-N-acetyl-alpha-D-muramoyl-L-alanyl-D-glutamate + ADP + phosphate + H(+) [RHEA:16429]
Member: UDP-N-acetylglucosamine 1-carboxyvinyltransferase (EC 2.5.1.7). Genes: murA (C9J12_16460, A0A2T3JDU2)
  phosphoenolpyruvate + UDP-N-acetyl-alpha-D-glucosamine = UDP-N-acetyl-3-O-(1-carboxyvinyl)-alpha-D-glucosamine + phosphate [RHEA:18681]
Member: UDP-N-acetylmuramate--L-alanine ligase (EC 6.3.2.8). Genes: murC (C9J12_16600, A0A2T3JDW1)
  UDP-N-acetyl-alpha-D-muramate + L-alanine + ATP = UDP-N-acetyl-alpha-D-muramoyl-L-alanine + ADP + phosphate + H(+) [RHEA:23372]
Member: UDP-N-acetylmuramoyl-L-alanyl-D-glutamate--2,6-diaminopimelate ligase (EC 6.3.2.13). Genes: murE (C9J12_16570, A0A2T3JDW2)
  UDP-N-acetyl-alpha-D-muramoyl-L-alanyl-D-glutamate + meso-2,6-diaminopimelate + ATP = UDP-N-acetyl-alpha-D-muramoyl-L-alanyl-gamma-D-glutamyl-meso-2,6-diaminopimelate + ADP + phosphate + H(+) [RHEA:23676]
Member: peptidoglycan glycosyltransferase (EC 2.4.99.28). Genes: mrdB (C9J12_27515, A0A2T3J6R7), mtgA (C9J12_27445, A0A2T3J6Y8), mrcB (C9J12_26265, A0A2T3J7D4), mrcB (C9J12_23550, A0A2T3J8Z4), ftsW (C9J12_16590, A0A2T3JDW6), C9J12_07155 (A0A2T3JLJ0)
  [GlcNAc-(1->4)-Mur2Ac(oyl-L-Ala-gamma-D-Glu-L-Lys-D-Ala-D-Ala)](n)-di-trans,octa-cis-undecaprenyl diphosphate + beta-D-GlcNAc-(1->4)-Mur2Ac(oyl-L-Ala-gamma-D-Glu-L-Lys-D-Ala-D-Ala)-di-trans,octa-cis-undecaprenyl diphosphate = [GlcNAc-(1->4)-Mur2Ac(oyl-L-Ala-gamma-D-Glu-L-Lys-D-Ala-D-Ala)](n+1)-di-trans,octa-cis-undecaprenyl diphosphate + di-trans,octa-cis-undecaprenyl diphosphate + H(+) [RHEA:23708]
Member: UDP-N-acetylmuramoyl-tripeptide--D-alanyl-D-alanine ligase (EC 6.3.2.10). Genes: murF (C9J12_16575, A0A2T3JDU6)
  D-alanyl-D-alanine + UDP-N-acetyl-alpha-D-muramoyl-L-alanyl-gamma-D-glutamyl-meso-2,6-diaminopimelate + ATP = UDP-N-acetyl-alpha-D-muramoyl-L-alanyl-gamma-D-glutamyl-meso-2,6-diaminopimeloyl-D-alanyl-D-alanine + ADP + phosphate + H(+) [RHEA:28374]
Member: phospho-N-acetylmuramoyl-pentapeptide-transferase (EC 2.7.8.13). Genes: mraY (C9J12_16580, A0A2T3JDU1)
  UDP-N-acetyl-alpha-D-muramoyl-L-alanyl-gamma-D-glutamyl-meso-2,6-diaminopimeloyl-D-alanyl-D-alanine + di-trans,octa-cis-undecaprenyl phosphate = di-trans,octa-cis-undecaprenyl diphospho-N-acetyl-alpha-D-muramoyl-L-alanyl-D-glutamyl-meso-2,6-diaminopimeloyl-D-alanyl-D-alanine + UMP [RHEA:28386]
Member: undecaprenyldiphospho-muramoylpentapeptide beta-N-acetylglucosaminyltransferase (EC 2.4.1.227). Genes: murG (C9J12_16595, A0A2T3JDU4)
  di-trans,octa-cis-undecaprenyl diphospho-N-acetyl-alpha-D-muramoyl-L-alanyl-D-glutamyl-meso-2,6-diaminopimeloyl-D-alanyl-D-alanine + UDP-N-acetyl-alpha-D-glucosamine = di-trans,octa-cis-undecaprenyl diphospho-[N-acetyl-alpha-D-glucosaminyl-(1->4)]-N-acetyl-alpha-D-muramoyl-L-alanyl-D-glutamyl-meso-2,6-diaminopimeloyl-D-alanyl-D-alanine + UDP + H(+) [RHEA:31227]
Other members. Genes: mrdA (C9J12_27510, A0A2T3J6S0), C9J12_27525 (A0A2T3J6U2), C9J12_24275 (A0A2T3J8G7), C9J12_24070 (A0A2T3J8N5), mrdA (C9J12_19210, A0A2T3JBF5), mviN (C9J12_17230, A0A2T3JCY3), C9J12_16840 (A0A2T3JDA9), C9J12_17080 (A0A2T3JDH4), ftsI (C9J12_16565, A0A2T3JDU8), C9J12_12220 (A0A2T3JHE5), C9J12_10820 (A0A2T3JHV0)
